D-ribose degradation in Lupinus albus

Class: Carbohydrate metabolism. Proteins placed by automatic annotation (unreviewed entries).

Sub-pathway: D-ribose 5-phosphate from beta-D-ribopyranose
Step 2 of 2: ribokinase (EC 2.7.1.15). Genes: Lalb_Chr25g0285581 (A0A6A4NCF8)
  D-ribose + ATP = D-ribose 5-phosphate + ADP + H(+) [RHEA:13697]
